A KEGG organism pathway
Organism: Candidatus Nitrosopumilus koreensis (Prokaryotes > Archaea > Nitrososphaerota > Nitrosopumilus)
Genes are placed on KEGG's reference pathway by orthology. The organism may not use every step.

Genes
- NKOR_08375: HhH-GPD family protein [K03660; EC 3.2.2.-, 4.2.99.18]
- NKOR_00050: DNA-(apurinic or apyrimidinic site) lyase [K10773; EC 3.2.2.-, 4.2.99.18]
- NKOR_06375: DNA-3-methyladenine glycosylase [K03652; EC 3.2.2.21]
- NKOR_09325: proliferating cell nuclear antigen PcnA [K04802]
- NKOR_03620: flap endonuclease-1 [K04799; EC 3.1.-.-]
- NKOR_05785: ATP-dependent DNA ligase I [K10747; EC 6.5.1.1, 6.5.1.6, 6.5.1.7]
- NKOR_02945: DNA-3-methyladenine glycosylase I [K01246; EC 3.2.2.20]
- NKOR_01705: uracil-DNA glycosylase superfamily protein [K21929; EC 3.2.2.27]
- NKOR_06370: phage SPO1 DNA polymerase-related protein [K21929; EC 3.2.2.27]
- NKOR_00065: apurinic endonuclease Apn1 [K01151; EC 3.1.21.2]
- NKOR_06530: phosphoesterase DHHA1 [K07462; EC 3.1.-.-]
- NKOR_08215: phosphoesterase DHHA1 [K07462; EC 3.1.-.-]

The pathway described above: Base excision repair - Candidatus Nitrosopumilus koreensis
KEGG pathway nkr03410
Class: Genetic Information Processing > Replication and repair

Base excision repair (BER) is the predominant DNA damage repair pathway for the processing of small base lesions, derived from oxidation and alkylation damages. BER is normally defined as DNA repair initiated by lesion-specific DNA glycosylases and completed by either of the two sub-pathways: short-patch BER where only one nucleotide is replaced and long-patch BER where 2-13 nucleotides are replaced. Each sub-pathway of BER relies on the formation of protein complexes that assemble at the site of the DNA lesion and facilitate repair in a coordinated fashion. This process of complex formation appears to provide an increase in specificity and efficiency to the BER pathway, thereby facilitating the maintenance of genome integrity by preventing the accumulation of highly toxic repair intermediates.
